AMP biosynthesis via de novo pathway in Plasmodium vinckei petteri

Class: Purine metabolism. Proteins placed by automatic annotation (unreviewed entries).

Sub-pathway: AMP from IMP
Step 1 of 2: adenylosuccinate synthase (EC 6.3.4.4). Genes: PVPCR_1103140 (W7ANF4)
  IMP + L-aspartate + GTP = N(6)-(1,2-dicarboxyethyl)-AMP + GDP + phosphate + 2 H(+) [RHEA:15753]
Step 2 of 2: adenylosuccinate lyase (EC 4.3.2.2). Genes: PVPCR_0300580 (W7AET2)
  (2S)-2-[5-amino-1-(5-phospho-beta-D-ribosyl)imidazole-4-carboxamido]succinate = 5-amino-1-(5-phospho-beta-D-ribosyl)imidazole-4-carboxamide + fumarate [RHEA:23920]
  N(6)-(1,2-dicarboxyethyl)-AMP = fumarate + AMP [RHEA:16853]
